Clusters of the STRING functional association network
Organism: Pseudomonas entomophila L48

Cell shape, and Peptidase M23: mtgA, mrcA, anmK, PSEEN_RS02135, mreB, mreC, mreD, murA, murB, mrdA, PSEEN_RS16480, PSEEN_RS19355, mltF-2, PSEEN_RS20360, ftsZ, ftsA, ftsQ, ddlB, murC, murG, ftsW, murD, mraY, murF, murE, ftsI, ftsL, mraW, mraZ, mrcB, rodA, pbpA, pbpC, PSEEN_RS25285
Mixed, incl. Creatinase/Aminopeptidase P/Spt16, N-terminal, and L-methylmalonyl-CoA metabolic process: PSEEN_RS04405, PSEEN_RS04410, PSEEN_RS04415, PSEEN_RS16310, PSEEN_RS16315, soxR
Cell shape, and Reproduction: mtgA, mreB, mreC, mreD, murA, murB, mrdA, ftsZ, ftsA, ftsQ, ddlB, murC, murG, ftsW, murD, mraY, murF, murE, ftsI, ftsL, mraW, mraZ, rodA, pbpA
Mixed, incl. DsrEFH-like, and Small Multidrug Resistance protein: sugE, PSEEN_RS06535, rdgC, htpX, PSEEN_RS10325, PSEEN_RS10330, PSEEN_RS10335, tusB, tusC, tusD, PSEEN_RS10355, PSEEN_RS10360, PSEEN_RS10370, PSEEN_RS10375, PSEEN_RS10380, PSEEN_RS26915, PSEEN2230, PSEEN_RS10395, PSEEN2233, PSEEN_RS10685, sstT, PSEEN_RS10695, sotB, PSEEN_RS11795, mdtI, mdtJ, PSEEN_RS24165, PSEEN_RS24175, PSEEN_RS24180
Mixed, incl. DsrEFH-like, and Small Multidrug Resistance protein: sugE, PSEEN_RS06535, rdgC, htpX, PSEEN_RS10325, PSEEN_RS10330, PSEEN_RS10335, tusB, tusC, tusD, PSEEN_RS10355, PSEEN_RS10360, PSEEN_RS10370, PSEEN_RS10375, PSEEN_RS10380, PSEEN_RS26915, PSEEN2230, PSEEN_RS10395, PSEEN2233, PSEEN_RS11795, mdtI, mdtJ
Mixed, incl. DsrEFH-like, and AAA domain, group 15: htpX, PSEEN_RS10325, PSEEN_RS10330, PSEEN_RS10335, tusB, tusC, tusD, PSEEN_RS10355, PSEEN_RS10360, PSEEN_RS10370, PSEEN_RS10375, PSEEN_RS10380, PSEEN_RS26915, PSEEN2230, PSEEN_RS10395, PSEEN2233, PSEEN_RS11795
Peptidoglycan synthesis, and Reproduction: murA, murB, ftsZ, ftsA, ftsQ, ddlB, murC, murG, ftsW, murD, mraY, murF, murE, ftsI, ftsL, mraW, mraZ
Mixed, incl. DsrEFH-like, and Inner membrane protein YebE: htpX, PSEEN_RS10325, PSEEN_RS10330, PSEEN_RS10335, tusB, tusC, tusD, PSEEN_RS10355, PSEEN_RS10360, PSEEN_RS11795
DsrEFH-like, and Thymidine phosphorylase activity: PSEEN_RS10330, PSEEN_RS10335, tusB, tusC, tusD
Mixed, incl. AAA domain, group 15, and Core-binding (CB) domain: PSEEN_RS10370, PSEEN_RS10375, PSEEN_RS10380, PSEEN_RS26915, PSEEN2230, PSEEN_RS10395, PSEEN2233
Peptidoglycan synthesis: ftsQ, ddlB, murC, murG, ftsW, murD, mraY, murF, murE, ftsI, ftsL
Small Multidrug Resistance protein, and Bile acid:sodium symporter: sugE, PSEEN_RS06535, rdgC, mdtI, mdtJ
Mixed, incl. Threonine transport, and Sugar transport: PSEEN_RS10685, sstT, PSEEN_RS10695, sotB, PSEEN_RS24165, PSEEN_RS24175, PSEEN_RS24180
Mur ligase, C-terminal, and Vancomycin resistance: murC, murG, murD, mraY, murF, murE
Mostly uncharacterized, incl. Diol catabolic process, and Autotransporter beta-domain: PSEEN_RS00835, PSEEN_RS02905, PSEEN_RS02920, PSEEN_RS02995, PSEEN_RS03000, cpaB, PSEEN_RS03010, PSEEN_RS03015, PSEEN_RS03020, PSEEN_RS03025, PSEEN_RS03030, PSEEN_RS03035, PSEEN_RS03040, PSEEN_RS03050, PSEEN_RS03055, PSEEN_RS03065, PSEEN_RS04495, PSEEN_RS06200, PSEEN_RS06560, PSEEN_RS06565, map-2, PSEEN_RS06575, PSEEN_RS08460, PSEEN_RS08465, PSEEN_RS08470, PSEEN_RS08475, PSEEN_RS08480, PSEEN_RS08485, PSEEN_RS08490, PSEEN_RS10135, PSEEN_RS10140, PSEEN_RS10215, PSEEN_RS11920, chiC, PSEEN_RS13085, PSEEN_RS13090, PSEEN_RS13095, PSEEN_RS13100, PSEEN_RS13105, PSEEN_RS13110, PSEEN_RS13115, PSEEN_RS13120, PSEEN_RS13125, PSEEN_RS27495, PSEEN_RS14010, eprS, PSEEN_RS14700, PSEEN_RS15310, PSEEN_RS15315, PSEEN_RS15320, PSEEN_RS15325, PSEEN_RS15330, PSEEN_RS15335, PSEEN_RS17730, PSEEN_RS19335, PSEEN_RS19525
Mostly uncharacterized, incl. Autotransporter beta-domain, and Type V protein secretion system complex: PSEEN_RS00835, PSEEN_RS02905, PSEEN_RS02920, PSEEN_RS02995, PSEEN_RS03000, cpaB, PSEEN_RS03010, PSEEN_RS03015, PSEEN_RS03020, PSEEN_RS03025, PSEEN_RS03030, PSEEN_RS03035, PSEEN_RS03040, PSEEN_RS03050, PSEEN_RS03055, PSEEN_RS03065, PSEEN_RS04495, PSEEN_RS06200, PSEEN_RS06560, PSEEN_RS06565, map-2, PSEEN_RS06575, PSEEN_RS08460, PSEEN_RS08465, PSEEN_RS08470, PSEEN_RS08475, PSEEN_RS08480, PSEEN_RS08485, PSEEN_RS08490, PSEEN_RS10135, PSEEN_RS10140, PSEEN_RS10215, PSEEN_RS11920, chiC, PSEEN_RS13085, PSEEN_RS13090, PSEEN_RS13095, PSEEN_RS13100, PSEEN_RS13105, PSEEN_RS13110, PSEEN_RS13115, PSEEN_RS13120, PSEEN_RS13125, PSEEN_RS27495, PSEEN_RS14010, eprS, PSEEN_RS14700, PSEEN_RS17730, PSEEN_RS19335, PSEEN_RS19525
Mixed, incl. Autotransporter beta-domain, and Type V protein secretion system complex: PSEEN_RS00835, PSEEN_RS02905, PSEEN_RS02920, PSEEN_RS04495, PSEEN_RS06200, PSEEN_RS08460, PSEEN_RS08465, PSEEN_RS08470, PSEEN_RS08475, PSEEN_RS08480, PSEEN_RS08485, PSEEN_RS08490, PSEEN_RS10135, PSEEN_RS10140, PSEEN_RS10215, PSEEN_RS11920, chiC, PSEEN_RS13085, PSEEN_RS13090, PSEEN_RS13095, PSEEN_RS13100, PSEEN_RS13105, PSEEN_RS13110, PSEEN_RS13115, PSEEN_RS13120, PSEEN_RS13125, PSEEN_RS27495, PSEEN_RS14010, eprS, PSEEN_RS14700, PSEEN_RS17730, PSEEN_RS19335, PSEEN_RS19525
Mixed, incl. Autotransporter beta-domain, and Type V protein secretion system complex: PSEEN_RS00835, PSEEN_RS04495, PSEEN_RS06200, PSEEN_RS10135, PSEEN_RS10140, PSEEN_RS10215, PSEEN_RS11920, chiC, PSEEN_RS13085, PSEEN_RS13090, PSEEN_RS13095, PSEEN_RS13100, PSEEN_RS13105, PSEEN_RS13110, PSEEN_RS13115, PSEEN_RS13120, PSEEN_RS13125, PSEEN_RS27495, PSEEN_RS14010, eprS, PSEEN_RS14700, PSEEN_RS17730, PSEEN_RS19335
Mixed, incl. Passenger-associated-transport-repeat, and POTRA domain: PSEEN_RS00835, PSEEN_RS04495, PSEEN_RS06200, PSEEN_RS10135, PSEEN_RS10140, PSEEN_RS10215, PSEEN_RS14010, eprS, PSEEN_RS17730, PSEEN_RS19335
Peptidase S8, subtilisin-related, and POTRA domain: PSEEN_RS10135, PSEEN_RS10140, PSEEN_RS10215, PSEEN_RS14010, eprS
Mixed, incl. Type V protein secretion system complex, and Putative porin: PSEEN_RS13085, PSEEN_RS13090, PSEEN_RS13095, PSEEN_RS13100, PSEEN_RS13105, PSEEN_RS13110, PSEEN_RS13115, PSEEN_RS13120, PSEEN_RS13125, PSEEN_RS27495, PSEEN_RS14700
Mixed, incl. Putative porin, and Concanavalin A-like lectin/glucanase domain superfamily: PSEEN_RS13100, PSEEN_RS13105, PSEEN_RS13110, PSEEN_RS13115, PSEEN_RS13120, PSEEN_RS13125
Mixed, incl. Spermidine metabolic process, and Cell aggregation: PSEEN_RS08460, PSEEN_RS08465, PSEEN_RS08470, PSEEN_RS08475, PSEEN_RS08480, PSEEN_RS08485
Mixed, incl. Type II secretion system (T2SS), protein F, and SAF domain: PSEEN_RS02995, PSEEN_RS03000, cpaB, PSEEN_RS03010, PSEEN_RS03015, PSEEN_RS03020, PSEEN_RS03025, PSEEN_RS03030, PSEEN_RS03035, PSEEN_RS03040, PSEEN_RS03065
Mixed, incl. Type II secretion system (T2SS), protein F, and SAF domain: cpaB, PSEEN_RS03010, PSEEN_RS03015, PSEEN_RS03020, PSEEN_RS03025, PSEEN_RS03030
Diol catabolic process: PSEEN_RS15310, PSEEN_RS15315, PSEEN_RS15320, PSEEN_RS15325, PSEEN_RS15330, PSEEN_RS15335
Mixed, incl. Periplasmic side of cell outer membrane, and Tetratricopeptide-like helical domain superfamily: PSEEN_RS24690, PSEEN_RS24700, PSEEN_RS24705, lpoB, PSEEN_RS24715
Mixed, incl. Alpha-ketoglutaric semialdehyde dehydrogenase, and Cyanoamino acid metabolism: PSEEN_RS27020, PSEEN_RS12315, PSEEN_RS16580, PSEEN_RS18670, PSEEN_RS18675, PSEEN_RS18680, PSEEN_RS18685, hcnC, hcnB, hcnA
Cyanoamino acid metabolism, and Nitrogen fixation: PSEEN_RS27020, PSEEN_RS16580, hcnC, hcnB, hcnA
Alpha-ketoglutaric semialdehyde dehydrogenase, and N-acetylneuraminate catabolic process: PSEEN_RS12315, PSEEN_RS18670, PSEEN_RS18675, PSEEN_RS18680, PSEEN_RS18685
Mixed, incl. Chitin binding, and Tetratricopeptide repeat: PSEEN_RS12625, PSEEN_RS12630, PSEEN_RS12635, PSEEN_RS26645, PSEEN_RS12645, PSEEN_RS12650, PSEEN_RS12655
Mostly uncharacterized, incl. Aromatic-L-amino-acid decarboxylase, and Ornithine N5-monooxygenase activity: PSEEN_RS04515, PSEEN_RS04520, PSEEN_RS04535, PSEEN_RS04540, PSEEN_RS04545, PSEEN_RS04550, PSEEN_RS04555, PSEEN_RS04570, PSEEN_RS04575, PSEEN_RS04580, PSEEN_RS04585
Mixed, incl. 4-hydroxy-tetrahydrodipicolinate synthase activity, and malonyl-CoA metabolic process: PSEEN_RS04515, PSEEN_RS04520, PSEEN_RS04535, PSEEN_RS04540, PSEEN_RS04545
Mixed, incl. Toxin complex C-like repeat, and ssDNA thymidine ADP-ribosyltransferase, DarT: PSEEN_RS01255, PSEEN_RS01260, PSEEN_RS01265, darT, darG, PSEEN_RS03255, PSEEN_RS26535, PSEEN_RS26540, PSEEN_RS05445, PSEEN_RS06175, PSEEN_RS06180, PSEEN_RS06185, PSEEN_RS10890, PSEEN_RS10895, PSEEN_RS11565, PSEEN_RS12515, PSEEN_RS12900, PSEEN_RS14185
Mixed, incl. Toxin complex C-like repeat, and Sister chromatid cohesion: PSEEN_RS03255, PSEEN_RS26535, PSEEN_RS05445, PSEEN_RS06175, PSEEN_RS06180, PSEEN_RS06185, PSEEN_RS10890, PSEEN_RS10895, PSEEN_RS11565, PSEEN_RS12515, PSEEN_RS12900, PSEEN_RS14185
Toxin complex C-like repeat, and Sister chromatid cohesion: PSEEN_RS03255, PSEEN_RS26535, PSEEN_RS05445, PSEEN_RS11565, PSEEN_RS12515
ssDNA thymidine ADP-ribosyltransferase, DarT, and Macro domain-like: PSEEN_RS01255, PSEEN_RS01260, PSEEN_RS01265, darT, darG
Mostly uncharacterized, incl. CNNM, transmembrane domain, and CAAX-box protein maturation: PSEEN_RS03480, PSEEN_RS11900, PSEEN_RS13985, PSEEN_RS13990, PSEEN_RS13995, PSEEN_RS14000, PSEEN_RS14005, PSEEN_RS17305, PSEEN_RS17655, PSEEN_RS18420, PSEEN_RS22710, PSEEN_RS22715, PSEEN_RS25265, PSEEN_RS25280
Mixed, incl. CAAX-box protein maturation, and Molecular adaptor activity: PSEEN_RS03480, PSEEN_RS11900, PSEEN_RS14005, PSEEN_RS17305, PSEEN_RS17655, PSEEN_RS18420
Mostly uncharacterized, incl. Viral process, and Phage tail assembly chaperone protein: PSEEN_RS09675, PSEEN_RS19065, PSEEN_RS19070, PSEEN_RS19075, PSEEN_RS19080, PSEEN_RS19085, PSEEN_RS19090, PSEEN_RS19095, PSEEN_RS19100, PSEEN_RS19105, PSEEN_RS19110, PSEEN_RS19115, PSEEN_RS19120, PSEEN_RS19130, PSEEN_RS19135, PSEEN_RS19140, PSEEN_RS19145, PSEEN_RS19150, PSEEN_RS19155, PSEEN_RS19160, PSEEN_RS19165, PSEEN_RS19170, PSEEN_RS19175, PSEEN_RS19180, PSEEN_RS19185, PSEEN_RS26725, PSEEN4157, PSEEN_RS19200, PSEEN_RS27050, gpI, gpJ, gpW, gpV, PSEEN_RS19230, PSEEN_RS19235, PSEEN_RS26735, PSEEN_RS27135, PSEEN_RS19250, PSEEN_RS19255, PSEEN_RS25870, PSEEN_RS19265, PSEEN_RS19270, PSEEN_RS19275, PSEEN_RS25820, PSEEN_RS19285, PSEEN_RS19290, PSEEN_RS19295, PSEEN_RS19300, PSEEN_RS19305, PSEEN_RS19310, PSEEN_RS19315, PSEEN_RS19320, PSEEN_RS19325, PSEEN_RS19330, PSEEN4185
